MapMan bin: Multi-process regulation > Programmed Cell Death (PCD) system > CPR5-CKI signalling pathway > regulatory nucleoporin (CPR5)
Species: Actinidia chinensis
Database: MapMan bin assignment (PLAZA 5.0)
Identifier: 27.2.9.1
Parent bin: Multi-process regulation > Programmed Cell Death (PCD) system > CPR5-CKI signalling pathway

Genes assigned to this bin (1):
- Actinidia16961
